L-valine degradation in Iodidimonas gelatinilytica

Class: Amino-acid degradation. Proteins placed by automatic annotation (unreviewed entries).

Member: 3-hydroxyisobutyrate dehydrogenase (EC 1.1.1.31). Genes: JCM17845_13170 (A0A5A7MZ58)
  3-hydroxy-2-methylpropanoate + NAD(+) = 2-methyl-3-oxopropanoate + NADH + H(+) [RHEA:17681]
